A KEGG organism pathway
Organism: Deinococcus deserti (Prokaryotes > Bacteria > Deinococcota > Deinococcus)
Derived from the reference map by orthology, which does not show that the pathway is active here.

[Reaction sequence 1 (genes listed for only part of it)]
1) Malonyl-[acyl-carrier protein] => Malonyl-[acp] methyl ester. Reaction R09543. No gene is listed for this step.
2) Malonyl-[acp] methyl ester => 3-Ketoglutaryl-[acp] methyl ester. Malonyl-[acp] methyl ester + Malonyl-[acyl-carrier protein] <=> 3-Ketoglutaryl-[acp] methyl ester + CO2 + Acyl-carrier protein (R10115, EC 2.3.1.179). Catalysed by 3-oxoacyl-[acyl-carrier-protein] synthase II: fabF (Deide_05750).
3) 3-Ketoglutaryl-[acp] methyl ester => 3-Hydroxyglutaryl-[acp] methyl ester. 3-Ketoglutaryl-[acp] methyl ester + NADPH + H+ <=> 3-Hydroxyglutaryl-[acp] methyl ester + NADP+ (R10116, EC 1.1.1.100). Catalysed by 3-oxoacyl-[acyl-carrier protein] reductase: fabG (Deide_05730), Deide_07550, Deide_1p00030, Deide_3p00680.
4) 3-Hydroxyglutaryl-[acp] methyl ester => Enoylglutaryl-[acp] methyl ester. 3-Hydroxyglutaryl-[acp] methyl ester <=> Enoylglutaryl-[acp] methyl ester + H2O (R10117, EC 4.2.1.59). Catalysed by 3-hydroxyacyl-[acyl-carrier-protein] dehydratase: Deide_10560.
5) Enoylglutaryl-[acp] methyl ester => Glutaryl-[acp] methyl ester. Enoylglutaryl-[acp] methyl ester + NADPH + H+ <=> Glutaryl-[acp] methyl ester + NADP+ (R10118, EC 1.3.1.10). Catalysed by enoyl-[acyl-carrier protein] reductase I: fabI (Deide_19640).
6) Glutaryl-[acp] methyl ester => 3-Ketopimeloyl-[acp] methyl ester. Glutaryl-[acp] methyl ester + Malonyl-[acyl-carrier protein] <=> 3-Ketopimeloyl-[acp] methyl ester + CO2 + Acyl-carrier protein (R10119, EC 2.3.1.179). Catalysed by 3-oxoacyl-[acyl-carrier-protein] synthase II: fabF.
7) 3-Ketopimeloyl-[acp] methyl ester => 3-Hydroxypimeloyl-[acp] methyl ester. 3-Ketopimeloyl-[acp] methyl ester + NADPH + H+ <=> 3-Hydroxypimeloyl-[acp] methyl ester + NADP+ (R10120, EC 1.1.1.100). Catalysed by 3-oxoacyl-[acyl-carrier protein] reductase: fabG, Deide_07550, Deide_1p00030, Deide_3p00680.
8) 3-Hydroxypimeloyl-[acp] methyl ester => Enoylpimeloyl-[acp] methyl ester. 3-Hydroxypimeloyl-[acp] methyl ester <=> Enoylpimeloyl-[acp] methyl ester + H2O (R10121, EC 4.2.1.59). Catalysed by 3-hydroxyacyl-[acyl-carrier-protein] dehydratase: Deide_10560.
9) Enoylpimeloyl-[acp] methyl ester => Pimeloyl-[acyl-carrier protein] methyl ester. Enoylpimeloyl-[acp] methyl ester + NADPH + H+ <=> Pimeloyl-[acyl-carrier protein] methyl ester + NADP+ (R10122, EC 1.3.1.10). Catalysed by enoyl-[acyl-carrier protein] reductase I: fabI.
10) Pimeloyl-[acyl-carrier protein] methyl ester => Pimeloyl-[acyl-carrier protein]. Reaction R09725. No gene is listed for this step.

[Further reactions]
Biotin => Biotinyl-5'-AMP. ATP + Biotin <=> Diphosphate + Biotinyl-5'-AMP (R01074, EC 6.3.4.15). Catalysed by BirA family transcriptional regulator, biotin operon repressor / biotin---[acetyl-CoA-carboxylase] ligase: Deide_19470.
Biotinyl-5'-AMP => Holo-[carboxylase]. Biotinyl-5'-AMP + Apo-[carboxylase] <=> AMP + Holo-[carboxylase] (R05145, EC 6.3.4.15). Catalysed by BirA family transcriptional regulator, biotin operon repressor / biotin---[acetyl-CoA-carboxylase] ligase: Deide_19470.

This pathway is Biotin metabolism - Deinococcus deserti.
KEGG pathway ddr00780
Class: Metabolism > Metabolism of cofactors and vitamins
